# Photosynthesis > calvin cycle > NADPH-dependent malate dehydrogenase

Organism: Cardamine hirsuta
Source: MapMan bin assignment (PLAZA 5.0)

Genes assigned to this bin (1):
- CARHR272140

Identifier: 1.2.12
Parent bin: Photosynthesis > calvin cycle
